Pentose and glucuronate interconversions in Peptostreptococcus stis DSM 17678
Subsystem of AGORA2 Peptostreptococcus stis DSM 17678, a genome-scale metabolic model of Peptostreptococcus stis DSM 17678, version 2.01. It holds 3 reactions and 3 genes.
Reactions are grouped by the subsystem they have in other AGORA2 strains.

1. L-ribulose-5-phosphate 3-epimerase (RB5PE)
   L-Ribulose 5-phosphate ⇌ L-Xylulose 5-phosphate  (cytoplasm)
   Genes: 596315.3.1453_38.peg

2. UDPglucoseNAD+ oxidoreductase (UDPGDr), EC 1.1.1.22
   H2O + 2 NAD+ + UDPglucose ⇌ 3 H+ + 2 NADH + UDP-D-glucuronate  (cytoplasm)
   Genes: g.2602.peg.1211

3. xylose isomerase (XYLI1), EC 5.3.1.5
   aldehydo-D-xylose ⇌ D-xylulose  (cytoplasm)
   Genes: g.2602.peg.745

Genes: 596315.3.1453_38.peg, g.2602.peg.1211, g.2602.peg.745